Biotin metabolism - Flavobacterium soyae
KEGG pathway fsf00780
Organism: Flavobacterium soyae (Prokaryotes > Bacteria > Bacteroidota > Flavobacterium)
Derived from the reference map by orthology, which does not show that the pathway is active here.
Only part of this genome's gene assignments is listed here.
Class: Metabolism > Metabolism of cofactors and vitamins

Biotin (vitamin H or vitamin B7) is the essential cofactor of biotin-dependent carboxylases, such as pyruvate carboxylase and acetyl-CoA carboxylase. Mammals cannot synthesize biotin, while in bacteria, fungi, and plants it is synthesized from pimelate thioester through different pathways. In E. coli and many organisms, pimelate thioester is derived from malonyl-ACP. The pathway starts with the methylation to malonyl-ACP methyl ester, followed by the fatty acid chain elongation cycle to form pimeloyl-ACP methyl ester, which is then demethylated to form pimeloyl-ACP. Pimeloyl-ACP is converted to biotin through the final four steps in the biotin bicyclic ring assembly, which are conserved among biotin-producing organisms. In B. subtilis, biotin is derived from pimeloyl-ACP formed by oxidative cleavage of long-chain acyl-ACPs. Some bacteria synthesize biotin from pimeloyl-CoA derived from pimelate. Biotin is covalently attached to biotin-dependent carboxylase by biotin protein ligase, also known as holocarboxylase synthase in mammals, to form an active holocarboxylase. After degradation of the biotinylated carboxylase into biocytin, it is further degraded by biotinidase to release free biotin, which is recycled in holocarboxylase synthesis. Biotin is catabolized by beta-oxidation of the valeric acid side chain or oxidation of sulfur in the heterocyclic ring.

Biotin biosynthesis, pimeloyl-ACP/CoA => biotin (module M00123, complete in this genome)
(1) Pimeloyl-[acyl-carrier protein] => 8-Amino-7-oxononanoate. Reaction R10124.
(2) New starting compound: Pimeloyl-CoA => 8-Amino-7-oxononanoate. Reaction R03210.
(3) 8-Amino-7-oxononanoate => 7,8-Diaminononanoate. S-Adenosyl-L-methionine + 8-Amino-7-oxononanoate <=> S-Adenosyl-4-methylthio-2-oxobutanoate + 7,8-Diaminononanoate (R03231, EC 2.6.1.62). Catalysed by adenosylmethionine---8-amino-7-oxononanoate aminotransferase: bioA (AABD74_03850).
(4) 7,8-Diaminononanoate => Dethiobiotin. ATP + 7,8-Diaminononanoate + CO2 <=> ADP + Orthophosphate + Dethiobiotin (R03182, EC 6.3.3.3). Catalysed by dethiobiotin synthetase: bioD (AABD74_03855).
(5) Dethiobiotin => Biotin. Dethiobiotin + Sulfur donor + 2 S-Adenosyl-L-methionine + 2 e- + 2 H+ <=> Biotin + 2 L-Methionine + 2 5'-Deoxyadenosine (R01078, EC 2.8.1.6). Catalysed by biotin synthase: bioB (AABD74_03810).

Further reactions
Malonyl-[acp] methyl ester => 3-Ketoglutaryl-[acp] methyl ester. Malonyl-[acp] methyl ester + Malonyl-[acyl-carrier protein] <=> 3-Ketoglutaryl-[acp] methyl ester + CO2 + Acyl-carrier protein (R10115, EC 2.3.1.179). Catalysed by 3-oxoacyl-[acyl-carrier-protein] synthase II: fabF (AABD74_05620).
3-Ketoglutaryl-[acp] methyl ester => 3-Hydroxyglutaryl-[acp] methyl ester. 3-Ketoglutaryl-[acp] methyl ester + NADPH + H+ <=> 3-Hydroxyglutaryl-[acp] methyl ester + NADP+ (R10116, EC 1.1.1.100). Catalysed by 3-oxoacyl-[acyl-carrier protein] reductase: fabG (AABD74_05380), fabG (AABD74_16005).
Glutaryl-[acp] methyl ester => 3-Ketopimeloyl-[acp] methyl ester. Glutaryl-[acp] methyl ester + Malonyl-[acyl-carrier protein] <=> 3-Ketopimeloyl-[acp] methyl ester + CO2 + Acyl-carrier protein (R10119, EC 2.3.1.179). Catalysed by 3-oxoacyl-[acyl-carrier-protein] synthase II: fabF.
3-Ketopimeloyl-[acp] methyl ester => 3-Hydroxypimeloyl-[acp] methyl ester. 3-Ketopimeloyl-[acp] methyl ester + NADPH + H+ <=> 3-Hydroxypimeloyl-[acp] methyl ester + NADP+ (R10120, EC 1.1.1.100). Catalysed by 3-oxoacyl-[acyl-carrier protein] reductase: fabG.
8-Amino-7-(carboxyamino)nonanoate => Dethiobiotin. 8-Amino-7-(carboxyamino)nonanoate + ATP <=> Dethiobiotin + ADP + Orthophosphate (R12934, EC 6.3.3.3). Catalysed by dethiobiotin synthetase: bioD.

Modules complete in this genome
Biotin biosynthesis, pimeloyl-ACP/CoA => biotin (M00123)
